DNA replication - Neisseria sicca
KEGG pathway nsc03030
Organism: Neisseria sicca (Prokaryotes > Bacteria > Betaproteobacteria > Neisseria)
Projected from a reference pathway through KEGG orthologs, so not all of it need apply to this organism.
Class: Genetic Information Processing > Replication and repair

A complex network of interacting proteins and enzymes is required for DNA replication. Generally, DNA replication follows a multistep enzymatic pathway. At the DNA replication fork, a DNA helicase (DnaB or MCM complex) precedes the DNA synthetic machinery and unwinds the duplex parental DNA in cooperation with the SSB or RPA. On the leading strand, replication occurs continuously in a 5 to 3 direction, whereas on the lagging strand, DNA replication occurs discontinuously by synthesis and joining of short Okazaki fragments. In prokaryotes, the leading strand replication apparatus consists of a DNA polymerase (pol III core), a sliding clamp (beta), and a clamp loader (gamma delta complex). The DNA primase (DnaG) is needed to form RNA primers. Normally, during replication of the lagging-strand DNA template, an RNA primer is removed either by an RNase H or by the 5 to 3 exonuclease activity of DNA pol I, and the DNA ligase joins the Okazaki fragments. In eukaryotes, three DNA polymerases (alpha, delta, and epsilon) have been identified. DNA primase forms a permanent complex with DNA polymerase alpha. PCNA and RFC function as a clamp and a clamp loader. FEN 1 and RNase H1 remove the RNA from the Okazaki fragments and DNA ligase I joins the DNA.

## Genes
- ligA (J7445_06950): NAD-dependent DNA ligase LigA [K01972; EC 6.5.1.2]
- dnaB (J7445_03230): replicative DNA helicase [K02314; EC 5.6.2.3]
- J7445_07305: DNA primase [K02316; EC 2.7.7.101]
- polA (J7445_09085): DNA polymerase I [K02335; EC 2.7.7.7]
- dnaE (J7445_01160): DNA polymerase III subunit alpha [K02337; EC 2.7.7.7]
- J7445_00015: DNA polymerase III subunit beta [K02338; EC 2.7.7.7]
- J7445_02795: DNA polymerase III subunit chi [K02339; EC 2.7.7.7]
- J7445_00040: DNA polymerase III subunit delta [K02340; EC 2.7.7.7]
- J7445_01865: DNA polymerase III subunit delta' [K02341; EC 2.7.7.7]
- dnaQ (J7445_04705): DNA polymerase III subunit epsilon [K02342; EC 2.7.7.7]
- J7445_06845: 3'-5' exonuclease [K02342; EC 2.7.7.7]
- dnaX (J7445_08090): DNA polymerase III subunit gamma/tau [K02343; EC 2.7.7.7]
- ssb (J7445_03060): single-strand DNA-binding protein [K03111]
- rnhA (J7445_07875): ribonuclease HI [K03469; EC 3.1.26.4]
- rnhB (J7445_09370): ribonuclease HII [K03470; EC 3.1.26.4]
